# Fructose and mannose metabolism - Candidatus Phytoplasma solani
KEGG pathway psol00051
Organism: Candidatus Phytoplasma solani (Prokaryotes > Bacteria > Mycoplasmatota > Phytoplasma)
Derived from the reference map by orthology, which does not show that the pathway is active here.
Only part of this genome's gene assignments is listed here.
Class: Metabolism > Carbohydrate metabolism

Reactions
- D-Fructose 6-phosphate => D-Fructose 1,6-bisphosphate. ATP + D-Fructose 6-phosphate <=> ADP + D-Fructose 1,6-bisphosphate (R00756, EC 2.7.1.11). Catalysed by 6-phosphofructokinase 1: pfkA (S284_03840).
- D-Fructose 1,6-bisphosphate <=> D-Glyceraldehyde 3-phosphate. D-Fructose 1,6-bisphosphate <=> Glycerone phosphate + D-Glyceraldehyde 3-phosphate (R01068, EC 4.1.2.13). Catalysed by fructose-bisphosphate aldolase, class II: fba (S284_03320).
- D-Glyceraldehyde 3-phosphate <=> Glycerone phosphate (R01015, EC 5.3.1.1). Catalysed by triosephosphate isomerase (TIM): tpiA (S284_03300).
- D-Fructose 1-phosphate <=> Glycerone phosphate + D-Glyceraldehyde (R02568, EC 4.1.2.13). Catalysed by fructose-bisphosphate aldolase, class II: fba.
